EMBL GEMs Glaciecola nitratireducens FR1064: Methylglyoxal Metabolism
Organism: Glaciecola nitratireducens FR1064
4 reactions and 7 genes.
The model file names no subsystems; reactions are grouped by the subsystem or pathway that their identifiers have in BiGG, VMH, KEGG or MetaCyc, so a group may be only a fragment of its pathway.

1. Methylglyoxal synthase (MGSA), EC 4.2.3.3
   Dihydroxyacetone phosphate => Methylglyoxal + Phosphate  (cytosol)
   Genes: WP_014107515.1 (can also be spontaneous)

2. Aldose reductase (methylglyoxal) (ALR2), EC 1.1.1.-
   H+ + Methylglyoxal + NADPH => Acetol + NADP+  (cytosol)
   Genes: WP_014109603.1

3. Lactoylglutathione lyase (LGTHL), EC 4.4.1.5
   Reduced glutathione + Methylglyoxal => (R)-S-Lactoylglutathione  (cytosol)
   Genes: WP_014107144.1 or WP_014109238.1 or WP_014109919.1

4. Hydroxyacylglutathione hydrolase (GLYOX), EC 3.1.2.6
   H2O + (R)-S-Lactoylglutathione => Reduced glutathione + H+ + D-Lactate  (cytosol)
   Genes: WP_014108328.1 or WP_014108466.1

Genes: WP_014109603.1, WP_014108328.1, WP_014108466.1, WP_014107144.1, WP_014109238.1, WP_014109919.1, WP_014107515.1